Organism: Shewanella woodyi ATCC 51908. Proteins placed by automatic annotation (unreviewed entries).

Sub-pathway: L-histidine from 5-phospho-alpha-D-ribose 1-diphosphate
Step 3 of 9: phosphoribosyl-AMP cyclohydrolase (EC 3.5.4.19); phosphoribosyl-ATP diphosphatase (EC 3.6.1.31). Genes: hisI (Swoo_2081, B1KRF8)
  1-(5-phospho-beta-D-ribosyl)-5'-AMP + H2O = 1-(5-phospho-beta-D-ribosyl)-5-[(5-phospho-beta-D-ribosylamino)methylideneamino]imidazole-4-carboxamide [RHEA:20049]
  1-(5-phospho-beta-D-ribosyl)-ATP + H2O = 1-(5-phospho-beta-D-ribosyl)-5'-AMP + diphosphate + H(+) [RHEA:22828]
Step 5 of 9: imidazole glycerol-phosphate synthase (EC 4.3.2.10); glutaminase (EC 3.5.1.2). Genes: hisH (Swoo_2088, B1KRG5)
  5-[(5-phospho-1-deoxy-D-ribulos-1-ylimino)methylamino]-1-(5-phospho-beta-D-ribosyl)imidazole-4-carboxamide + L-glutamine = D-erythro-1-(imidazol-4-yl)glycerol 3-phosphate + 5-amino-1-(5-phospho-beta-D-ribosyl)imidazole-4-carboxamide + L-glutamate + H(+) [RHEA:24793]
  L-glutamine + H2O = L-glutamate + NH4(+) [RHEA:15889]
Step 6 of 9: imidazoleglycerol-phosphate dehydratase (EC 4.2.1.19); histidinol-phosphatase (EC 3.1.3.15). Genes: hisB (Swoo_2089, B1KRG6)
  D-erythro-1-(imidazol-4-yl)glycerol 3-phosphate = 3-(imidazol-4-yl)-2-oxopropyl phosphate + H2O [RHEA:11040]
  L-histidinol phosphate + H2O = L-histidinol + phosphate [RHEA:14465]
Step 7 of 9: histidinol-phosphate transaminase (EC 2.6.1.9). Genes: hisC (Swoo_2090, B1KRG7)
  L-histidinol phosphate + 2-oxoglutarate = 3-(imidazol-4-yl)-2-oxopropyl phosphate + L-glutamate [RHEA:23744]
Step 9 of 9: histidinol dehydrogenase (EC 1.1.1.23). Genes: hisD (Swoo_2091, B1KRG8)
  L-histidinol + 2 NAD(+) + H2O = L-histidine + 2 NADH + 3 H(+) [RHEA:20641]

Pathway: L-histidine biosynthesis (amino-acid biosynthesis) in Shewanella woodyi ATCC 51908.
